Organism: Terriglobus saanensis SP1PR4. Proteins placed by automatic annotation (unreviewed entries).

Member: cytochrome-c oxidase (EC 7.1.1.9). Genes: AciPR4_1735 (E8V451)
  4 Fe(II)-[cytochrome c] + O2 + 8 H(+)(in) = 4 Fe(III)-[cytochrome c] + 2 H2O + 4 H(+)(out) [RHEA:11436]

Pathway: oxidative phosphorylation (energy metabolism) in Terriglobus saanensis SP1PR4.
